Purine nucleoside salvage in Marinobacter adhaerens HP15

Class: Purine metabolism. Proteins placed by automatic annotation (unreviewed entries).

Member: S-methyl-5'-thioinosine phosphorylase (EC 2.4.2.44). Genes: HP15_2259 (E4PFV3)
  S-methyl-5'-thioinosine + phosphate = 5-(methylsulfanyl)-alpha-D-ribose 1-phosphate + hypoxanthine [RHEA:30643]
